One subsystem of EMBL GEMs Aquimonas voraii DSM 16957, a genome-scale metabolic model of Aquimonas voraii DSM 16957: 8 reactions and 10 genes.
The model file names no subsystems; reactions are grouped by the subsystem or pathway that their identifiers have in BiGG, VMH, KEGG or MetaCyc, so a group may be only a fragment of its pathway.

1. Alanine racemase, EC 5.1.1.1
   L-Alanine <-> D-Alanine  (cytosol)
   Genes: WP_091239043.1

2. D-Amino acid dehydrogenase, EC 1.4.99.1
   D-Alanine + Flavin adenine dinucleotide oxidized + H2O -> Flavin adenine dinucleotide reduced + Ammonium + Pyruvate  (cytosol)
   Genes: WP_091238988.1

3. L-alanine transaminase, EC 2.6.1.2
   2-Oxoglutarate + L-Alanine <-> L-Glutamate + Pyruvate  (cytosol)
   Genes: WP_091244007.1

4. Aspartate transaminase, EC 2.6.1.1
   2-Oxoglutarate + L-Aspartate <-> L-Glutamate + Oxaloacetate  (cytosol)
   Genes: WP_091238110.1 or WP_091242036.1 or WP_091243317.1 or WP_091244007.1

5. L-asparaginase, EC 3.5.1.38
   L-Asparagine + H2O -> L-Aspartate + Ammonium  (periplasm)
   Genes: WP_091238639.1

6. L-asparaginase, EC 3.5.1.38
   L-Asparagine + H2O -> L-Aspartate + Ammonium  (cytosol)
   Genes: WP_091238126.1 or WP_091238639.1

7. Asparagine synthase (glutamine-hydrolysing), EC 6.3.5.4
   L-Aspartate + ATP + L-Glutamine + H2O -> AMP + L-Asparagine + L-Glutamate + H+ + Diphosphate  (cytosol)
   Genes: WP_091240193.1

8. L-aspartate oxidase, EC 1.4.3.2
   L-Aspartate + H2O + O2 -> Hydrogen peroxide + Ammonium + Oxaloacetate  (cytosol)
   Genes: WP_091245819.1

Genes: WP_091239043.1, WP_091244007.1, WP_091238126.1, WP_091238639.1, WP_091240193.1, WP_091245819.1, WP_091238110.1, WP_091242036.1, WP_091243317.1, WP_091238988.1

Subsystem: Alanine and Aspartate Metabolism